Carnitine biosynthesis in Amblyomma parvum

Class: Amine and polyamine biosynthesis. Proteins placed by automatic annotation (unreviewed entries).

Other members. Genes: A0A023FZU8
